Protein lipoylation via exogenous pathway in Hoylesella oralis ATCC 33269

Class: Protein modification. Proteins placed by automatic annotation (unreviewed entries).

Sub-pathway: protein N(6)-(lipoyl)lysine from lipoate
Step 1 of 2: lipoate--protein ligase (EC 6.3.1.20). Genes: lplA (HMPREF0663_12340, E7RSS2)
  L-lysyl-[lipoyl-carrier protein] + (R)-lipoate + ATP = N(6)-[(R)-lipoyl]-L-lysyl-[lipoyl-carrier protein] + AMP + diphosphate + H(+) [RHEA:49288]
